Organism: Chlamydomonas reinhardtii
Source: ChlamyCyc 9.0 (computationally predicted pathway/genome database)

Reactions in order:
1. β-carotene + oxygen + 2 reduced ferredoxin [iron-sulfur] cluster + 2 H+ => β-cryptoxanthin + H2O + 2 oxidized ferredoxin [iron-sulfur] cluster (EC 1.14.99.-)
   enzyme: /β-carotene 3-hydroxylase, encoded by CHYB (CHLREDRAFT_164400); evidence: curator inference, PMID 19409111
   enzyme: /β-carotene 3-hydroxylase, encoded by Cre04.g215050; evidence: computational
2. β-cryptoxanthin + oxygen + 2 reduced ferredoxin [iron-sulfur] cluster + 2 H+ => zeaxanthin + H2O + 2 oxidized ferredoxin [iron-sulfur] cluster (EC 1.14.99.-)
   enzyme: β-cryptoxanthin 3'-hydroxylase, encoded by CHYB (CHLREDRAFT_164400); evidence: curator inference, PMID 19409111
   enzyme: β-cryptoxanthin 3'-hydroxylase, encoded by Cre04.g215050; evidence: computational

Genes (2): CHLRE_04g215050v5, Cre04.g215050

Pathway name: zeaxanthin biosynthesis

Identifier: PWY-5944
Pathway class: C40 Carotenoid Biosynthesis
Linked pathways: β-carotene -> β-carotene biosynthesis
Evidence: computational

Summary:
Supporting evidence for this pathway in Chlamydomonas reinhardtii: This pathway is on the list of Common Viridiplantae Pathways (CVP) generated for the COMET project, which includes pathways that are thought to be present in all or most Viridiplantae species including algae. All UPP pathways are automatically imported into databases regardless of Pathologic predictions.

Summary from MetaCyc:

General Background

Carotenoids are isoprenoid pigments in the yellow to red color range. They have conjugated double bond chains of varying length with varying substituents, which determines their light absorption spectrum. They are produced by photosynthetic organisms and some non-photosynthetic fungi and bacteria. Animals, including humans, cannot synthesize carotenoids, although they are an essential source of retinoids and vitamin A.

Carotenoids have diverse functions that include participation in photosynthetic light-harvesting complexes, serving as antioxidants, virulence factors, and modulation of membrane function. In photosynthetic organisms carotenoids provide protection against photooxidative stress through energy-dissipation of excess light absorbed by the antenna pigments as well as light-harvest. The prominent lutein, as well as zeaxanthin, are involved in the reduction of cataract and macular degeneration; others are exploited as coloring agents in flowers and fruits to attract pollinators (and in industry as food colorant) and agents of seed dispersal. Carotenoids serve as precursors for the plant growth hormone abscisic acid and vitamin A (for a succinct review of the applications of carotenoids, see [PMID 15012246]). In addition, they may be cleaved to apocarotenoids, whose functions include serving as a cofactor for light-sensing proteins, acting as hormones, or acting as antifungals. Carotenoids have been the subject of metabolic pathway engineering studies because microbial carotenoid production is environmentally preferable to chemical synthesis.

Over 700 carotenoids have been identified. The two main structural classes of carotenoids are the carotenes and the xanthophylls, which are composed of hydrocarbons and oxygenated hydrocarbons, respectively. Most carotenoids have a C40 chain length derived from the symmetric precursor 15-cis-phytoene (see pathway neurosporene biosynthesis). 15-cis-phytoene is derived from geranylgeranyl diphosphate, which is in turn derived from (2E,6E)-farnesyl diphosphate and isopentenyl diphosphate (see pathway geranylgeranyl diphosphate biosynthesis). 

Larger, C50 carotenoids also occur in nature and appear to be derived from the addition of two isoprene units to a C40 carotenoid. Biosynthetic intermediates and novel bacterial genes involved in C50 carotenoid biosynthesis have been identified and biosynthetic pathways postulated in only a few organisms (as in [PMID 11511870, 11432736, 17008032, 20802040, 25712483]).

Smaller, C30 carotenoids have also been found in plants and microorganisms. In microorganisms they appear to be synthesized by a distinct C30 pathway, whereas in plants they appear to result from cleavage of C40 carotenoids. 4,4'-diaponeurosporene is a bacterial C30 carotenoid derived from (2E,6E)-farnesyl diphosphate. It is an intermediate in the biosynthesis of the secondary metabolite staphyloxanthin in Staphylococcus aureus (see pathway staphyloxanthin biosynthesis). 4,4'-diaponeurosporene has also been identified in a few other bacteria [PMID 20303609, 9297464].

Genes encoding the enzymes of carotenoid biosynthesis have been cloned from many plants, cyanobacteria and other microorganisms ([PMID 20582313, 11511870, 18535920, 17257797, 17912511, 12730708]. Extensive comparative genomics analysis of microbial carotenoid biosynthetic proteins has shown new phylogenetic and evolutionary patterns of these pigments that had not been found in previous, more limited, analyses [PMID 20582313].

About This Pathway

Carotenes are oxygenated in various ways (hydroxylation, epoxydation, de-epoxidation) to form xanthophylls, which comprise most of the carotenoid pigments in the thylakoid membranes. Hydroxylations play an important role in the oxygenation of carotenes and are catalyzed by hydroxylases acting specifically onto β or ε rings.

zeaxanthin is one of the most common carotenoid alcohols found in nature. It is the pigment that gives corn, saffron, and many other plants their characteristic color. Zeaxanthin breaks down to form picrocrocin and safranal, which are responsible for the taste and aroma of saffron. Mono- and di-glucosylated forms of zeaxanthin are found in some strains of Pantoea, namely Pantoea agglomerans and Pantoea ananatis [PMID 1946693, 2254247].
